# RNA polymerase - Leptinotarsa decemlineata (Colorado potato beetle)
KEGG pathway ldc03020
Organism: Leptinotarsa decemlineata (Colorado potato beetle) (Eukaryotes > Animals > Insects > Coleoptera)
Projected from a reference pathway through KEGG orthologs, so not all of it need apply to this organism.
Class: Genetic Information Processing > Transcription

[Genes]
- RpII140 (111517801): LOW QUALITY PROTEIN: DNA-directed RNA polymerase II subunit RPB2 [K03010; EC 2.7.7.6]
- RpII215 (111518111): DNA-directed RNA polymerase II subunit RPB1 [K03006; EC 2.7.7.6]
- RpII33 (111517142): DNA-directed RNA polymerase II subunit RPB3 [K03011]
- Rpb11 (111516549): DNA-directed RNA polymerase II subunit RPB11 [K03008]
- 111515256: DNA-directed RNA polymerase II subunit RPB4 [K03012]
- Rpb7 (111503778): DNA-directed RNA polymerase II subunit RPB7 [K03015]
- RpII15 (111502686): DNA-directed RNA polymerase II subunit RPB9 [K03017]
- 111504987: uncharacterized protein LOC111504987 [K21987]
- RpIII128 (111513781): DNA-directed RNA polymerase III subunit RPC2 [K03021; EC 2.7.7.6]
- Polr3A (111510491): DNA-directed RNA polymerase III subunit RPC1 [K03018; EC 2.7.7.6]
- l(2)37Cg (111514042): probable DNA-directed RNA polymerases I and III subunit RPAC2 [K03020]
- Polr1C (111518323): DNA-directed RNA polymerases I and III subunit RPAC1 [K03027]
- Polr3C (111505671): DNA-directed RNA polymerase III subunit RPC3 isoform X1 [K03023]
- 111505631: DNA-directed RNA polymerase III subunit RPC4-like [K03026]
- Polr3E (111517374): DNA-directed RNA polymerase III subunit RPC5 [K14721]
- Polr3F (111509485): probable DNA-directed RNA polymerase III subunit RPC6 [K03025]
- Polr3G (111509466): DNA-directed RNA polymerase III subunit RPC7 [K03024]
- Polr3H (111513517): DNA-directed RNA polymerase III subunit RPC8 [K03022]
- Polr3I (111503587): DNA-directed RNA polymerase III subunit RPC9 [K25304]
- Polr3K (111513439): DNA-directed RNA polymerase III subunit RPC10 [K03019]
- RpI135 (111507267): DNA-directed RNA polymerase I subunit RPA2 isoform X1 [K03002; EC 2.7.7.6]
- RpI12 (111513253): DNA-directed RNA polymerase I subunit RPA12 [K03000]
- Polr1F (111504784): DNA-directed RNA polymerase I subunit RPA43 [K03004]
- Rpb5 (111509467): DNA-directed RNA polymerases I, II, and III subunit RPABC1 [K03013]
- RpII18 (111504664): DNA-directed RNA polymerases I, II, and III subunit RPABC2 [K03014]
- Rpb8 (111502209): DNA-directed RNA polymerases I, II, and III subunit RPABC3 [K03016]
- Rpb12 (111508947): DNA-directed RNA polymerases I, II, and III subunit RPABC4 [K03009]
- Polr2L (111509658): DNA-directed RNA polymerases I, II, and III subunit RPABC5 [K03007]
